# Biosynthesis of unsaturated fatty acids - Nitratireductor mangrovi
KEGG pathway niy01040
Organism: Nitratireductor mangrovi (Prokaryotes > Bacteria > Alphaproteobacteria > Nitratireductor)
Genes are placed on KEGG's reference pathway by orthology. The organism may not use every step.
Class: Metabolism > Lipid metabolism

Reactions
* Palmitoyl-CoA => Hexadecanoic acid. Palmitoyl-CoA + H2O <=> CoA + Hexadecanoic acid (R01274, EC 3.1.2.2, 3.1.2.20, 3.1.2.-). Catalysed by acyl-CoA thioesterase I: FQ775_06640; acyl-CoA thioesterase II: tesB (FQ775_15920); acyl-CoA thioesterase: FQ775_17340.
